IMP biosynthesis via de novo pathway in Paenibacillus agilis

Class: Purine metabolism. Proteins placed by automatic annotation (unreviewed entries).

Sub-pathway: IMP from 5-formamido-1-(5-phospho-D-ribosyl)imidazole-4-carboxamide
Step 1 of 1: IMP cyclohydrolase (EC 3.5.4.10); phosphoribosylaminoimidazolecarboxamide formyltransferase (EC 2.1.2.3). Genes: purH (FPZ44_23565, A0A559IGV0)
  IMP + H2O = 5-formamido-1-(5-phospho-D-ribosyl)imidazole-4-carboxamide [RHEA:18445]
  (6R)-10-formyltetrahydrofolate + 5-amino-1-(5-phospho-beta-D-ribosyl)imidazole-4-carboxamide = 5-formamido-1-(5-phospho-D-ribosyl)imidazole-4-carboxamide + (6S)-5,6,7,8-tetrahydrofolate [RHEA:22192]

Sub-pathway: N(1)-(5-phospho-D-ribosyl)glycinamide from 5-phospho-alpha-D-ribose 1-diphosphate
Step 1 of 2: amidophosphoribosyltransferase (EC 2.4.2.14). Genes: purF (FPZ44_23580, A0A559IGX9)
  5-phospho-beta-D-ribosylamine + L-glutamate + diphosphate = 5-phospho-alpha-D-ribose 1-diphosphate + L-glutamine + H2O [RHEA:14905]
Step 2 of 2: phosphoribosylamine--glycine ligase (EC 6.3.4.13). Genes: purD (FPZ44_23560, A0A559IH17)
  5-phospho-beta-D-ribosylamine + glycine + ATP = N(1)-(5-phospho-beta-D-ribosyl)glycinamide + ADP + phosphate + H(+) [RHEA:17453]

Sub-pathway: N(2)-formyl-N(1)-(5-phospho-D-ribosyl)glycinamide from N(1)-(5-phospho-D-ribosyl)glycinamide (10-formyl THF route)
Step 1 of 1: phosphoribosylglycinamide formyltransferase 1 (EC 2.1.2.2). Genes: purN (FPZ44_23570, A0A559IGU4)
  N(1)-(5-phospho-beta-D-ribosyl)glycinamide + (6R)-10-formyltetrahydrofolate = N(2)-formyl-N(1)-(5-phospho-beta-D-ribosyl)glycinamide + (6S)-5,6,7,8-tetrahydrofolate + H(+) [RHEA:15053]

Sub-pathway: N(2)-formyl-N(1)-(5-phospho-D-ribosyl)glycinamide from N(1)-(5-phospho-D-ribosyl)glycinamide (formate route)
Step 1 of 1: phosphoribosylglycinamide formyltransferase 2 (EC 6.3.1.21). Genes: purT (FPZ44_09680, A0A559J0D8)
  N(1)-(5-phospho-beta-D-ribosyl)glycinamide + formate + ATP = N(2)-formyl-N(1)-(5-phospho-beta-D-ribosyl)glycinamide + ADP + phosphate + H(+) [RHEA:24829]

Sub-pathway: 5-amino-1-(5-phospho-D-ribosyl)imidazole from N(2)-formyl-N(1)-(5-phospho-D-ribosyl)glycinamide
Step 1 of 2: phosphoribosylformylglycinamidine synthase (EC 6.3.5.3). Genes: purS (FPZ44_23595, A0A559IGV8), purL (FPZ44_23585, A0A559IGZ1)
  N(2)-formyl-N(1)-(5-phospho-beta-D-ribosyl)glycinamide + L-glutamine + ATP + H2O = 2-formamido-N(1)-(5-O-phospho-beta-D-ribosyl)acetamidine + L-glutamate + ADP + phosphate + H(+) [RHEA:17129]
Step 1 of 2: phosphoribosylformylglycinamidine synthase (EC 6.3.5.3); glutaminase (EC 3.5.1.2). Genes: purQ (FPZ44_23590, A0A559IGX5)
  N(2)-formyl-N(1)-(5-phospho-beta-D-ribosyl)glycinamide + L-glutamine + ATP + H2O = 2-formamido-N(1)-(5-O-phospho-beta-D-ribosyl)acetamidine + L-glutamate + ADP + phosphate + H(+) [RHEA:17129]
  L-glutamine + H2O = L-glutamate + NH4(+) [RHEA:15889]
Step 2 of 2: phosphoribosylformylglycinamidine cyclo-ligase (EC 6.3.3.1). Genes: purM (FPZ44_23575, A0A559IH84)
  2-formamido-N(1)-(5-O-phospho-beta-D-ribosyl)acetamidine + ATP = 5-amino-1-(5-phospho-beta-D-ribosyl)imidazole + ADP + phosphate + H(+) [RHEA:23032]

Sub-pathway: 5-amino-1-(5-phospho-D-ribosyl)imidazole-4-carboxylate from 5-amino-1-(5-phospho-D-ribosyl)imidazole (N5-CAIR route)
Step 1 of 2: 5-(carboxyamino)imidazole ribonucleotide synthase (EC 6.3.4.18). Genes: purK (FPZ44_23615, A0A559IGX7)
  5-amino-1-(5-phospho-beta-D-ribosyl)imidazole + hydrogencarbonate + ATP = 5-carboxyamino-1-(5-phospho-D-ribosyl)imidazole + ADP + phosphate + 2 H(+) [RHEA:19317]
Step 2 of 2: 5-(carboxyamino)imidazole ribonucleotide mutase (EC 5.4.99.18). Genes: purE (FPZ44_23620, A0A559IGY7)
  5-carboxyamino-1-(5-phospho-D-ribosyl)imidazole + H(+) = 5-amino-1-(5-phospho-D-ribosyl)imidazole-4-carboxylate [RHEA:13193]

Sub-pathway: 5-amino-1-(5-phospho-D-ribosyl)imidazole-4-carboxamide from 5-amino-1-(5-phospho-D-ribosyl)imidazole-4-carboxylate
Step 1 of 2: phosphoribosylaminoimidazolesuccinocarboxamide synthase (EC 6.3.2.6). Genes: purC (FPZ44_23605, A0A559IGY5), purC (FPZ44_02745, A0A559IWV1)
  5-amino-1-(5-phospho-D-ribosyl)imidazole-4-carboxylate + L-aspartate + ATP = (2S)-2-[5-amino-1-(5-phospho-beta-D-ribosyl)imidazole-4-carboxamido]succinate + ADP + phosphate + 2 H(+) [RHEA:22628]
Step 2 of 2: adenylosuccinate lyase (EC 4.3.2.2). Genes: purB (FPZ44_23610, A0A559IGU8)
  N(6)-(1,2-dicarboxyethyl)-AMP = fumarate + AMP [RHEA:16853]
  (2S)-2-[5-amino-1-(5-phospho-beta-D-ribosyl)imidazole-4-carboxamido]succinate = 5-amino-1-(5-phospho-beta-D-ribosyl)imidazole-4-carboxamide + fumarate [RHEA:23920]

Sub-pathway: formate from 10-formyl-5,6,7,8-tetrahydrofolate
Step 1 of 1: formyltetrahydrofolate deformylase (EC 3.5.1.10). Genes: purU (FPZ44_02085, A0A559IWD8)
  (6R)-10-formyltetrahydrofolate + H2O = (6S)-5,6,7,8-tetrahydrofolate + formate + H(+) [RHEA:19833]
